Organism: Selaginella moellendorffii
Source: MapMan bin assignment (PLAZA 5.0)

CHD1-type factor (1):
SMO117G0029

CHD3-type factor (3):
SMO200G0085, SMO352G0050, SMO228G0183

MapMan bin: Chromatin organisation > nucleosome remodeling > CHD chromatin remodeling activities
Identifier: 12.4.7
Parent bin: Chromatin organisation > nucleosome remodeling
Child terms with annotated genes: Chromatin organisation > nucleosome remodeling > CHD chromatin remodeling activities > CHD1-type chromatin remodeling factor (CHR5) (1); Chromatin organisation > nucleosome remodeling > CHD chromatin remodeling activities > CHD3-type chromatin remodeling factor (PKL/PKR) (3)
